Folate biosynthesis - Microbacterium pratiae 2P06AB
KEGG pathway mpra00790
Organism: Microbacterium pratiae 2P06AB
Projected from a reference pathway through KEGG orthologs, so not all of it need apply to this organism.
Only part of this genome's gene assignments is listed here.
Class: Metabolism > Metabolism of cofactors and vitamins

## Reactions
- 6-(Hydroxymethyl)-7,8-dihydropterin => 6-Hydroxymethyl-7,8-dihydropterin diphosphate. ATP + 6-(Hydroxymethyl)-7,8-dihydropterin <=> AMP + 6-Hydroxymethyl-7,8-dihydropterin diphosphate (R03503, EC 2.7.6.3). Catalysed by 2-amino-4-hydroxy-6-hydroxymethyldihydropteridine diphosphokinase: folK (AA0Y20_04415).
- 6-(Hydroxymethyl)-7,8-dihydropterin => Dihydropteroate. 6-(Hydroxymethyl)-7,8-dihydropterin + 4-Aminobenzoate <=> Dihydropteroate + H2O (R03066, EC 2.5.1.15). Catalysed by dihydropteroate synthase: folP (AA0Y20_04405).
- 6-Hydroxymethyl-7,8-dihydropterin diphosphate => Dihydropteroate. 6-Hydroxymethyl-7,8-dihydropterin diphosphate + 4-Aminobenzoate <=> Diphosphate + Dihydropteroate (R03067, EC 2.5.1.15). Catalysed by dihydropteroate synthase: folP.
- GTP => 2,5-Diamino-6-(5-phospho-D-ribosylamino)pyrimidin-4(3H)-one. GTP + 4 H2O <=> Formate + 2,5-Diamino-6-(5-phospho-D-ribosylamino)pyrimidin-4(3H)-one + 2 Orthophosphate (R00425, EC 3.5.4.25). Catalysed by 3,4-dihydroxy 2-butanone 4-phosphate synthase / GTP cyclohydrolase II: ribA (AA0Y20_15495).
